A KEGG organism pathway
Organism: Alkalihalobacillus phoenicis (Prokaryotes > Bacteria > Bacilli > Alkalihalobacillus)
Derived from the reference map by orthology, which does not show that the pathway is active here.
Only part of this genome's gene assignments is listed here.

[Genes]
uvrB (AA0017_00350): excinuclease ABC subunit B [K03702]

This pathway is Nucleotide excision repair - Alkalihalobacillus phoenicis.
KEGG pathway aphe03420
Class: Genetic Information Processing > Replication and repair
